# Citrate cycle (TCA cycle) - Faecalibacter bovis
KEGG pathway fbo00020
Organism: Faecalibacter bovis (Prokaryotes > Bacteria > Bacteroidota > Faecalibacter)
The steps and any description are KEGG's general ones. This genome's genes are matched to them by orthology.
Class: Metabolism > Carbohydrate metabolism

## Citrate cycle (TCA cycle, Krebs cycle) (module M00009, complete in this genome)
Step 1: Acetyl-CoA + Oxaloacetate <=> Citrate. Citrate + CoA <=> Acetyl-CoA + H2O + Oxaloacetate (R00351, EC 2.3.3.1). Catalysed by citrate synthase: J9309_07965.
Step 2: Citrate <=> Isocitrate. Citrate <=> cis-Aconitate + H2O (R01325, EC 4.2.1.3). Catalysed by aconitate hydratase 2 / 2-methylisocitrate dehydratase: J9309_04270; aconitate hydratase A / 2-methylisocitrate dehydratase: J9309_04265. Then: Isocitrate <=> cis-Aconitate + H2O (R01900, EC 4.2.1.3). Catalysed by aconitate hydratase 2 / 2-methylisocitrate dehydratase: J9309_04270; aconitate hydratase A / 2-methylisocitrate dehydratase: J9309_04265. Alternatively: Citrate <=> Isocitrate (R01324, EC 4.2.1.3). Catalysed by aconitate hydratase 2 / 2-methylisocitrate dehydratase: J9309_04270; aconitate hydratase A / 2-methylisocitrate dehydratase: J9309_04265.
Step 3: Isocitrate => 2-Oxoglutarate. Isocitrate + NADP+ <=> Oxalosuccinate + NADPH + H+ (R01899, EC 1.1.1.42). Catalysed by isocitrate dehydrogenase: J9309_03875. Then: Oxalosuccinate <=> 2-Oxoglutarate + CO2 (R00268, EC 1.1.1.42). Catalysed by isocitrate dehydrogenase: J9309_03875. Alternatively: Isocitrate + NADP+ <=> 2-Oxoglutarate + CO2 + NADPH + H+ (R00267, EC 1.1.1.42). Catalysed by isocitrate dehydrogenase: J9309_03875.
Step 4: 2-Oxoglutarate + Enzyme N6-(lipoyl)lysine => [Dihydrolipoyllysine-residue succinyltransferase] S-succinyldihydrolipoyllysine. 2-Oxoglutarate + Thiamin diphosphate <=> 3-Carboxy-1-hydroxypropyl-ThPP + CO2 (R00621, EC 1.2.4.2). Catalysed by 2-oxoglutarate dehydrogenase E1 component: J9309_08980. Then: 3-Carboxy-1-hydroxypropyl-ThPP + Enzyme N6-(lipoyl)lysine <=> [Dihydrolipoyllysine-residue succinyltransferase] S-succinyldihydrolipoyllysine + Thiamin diphosphate (R03316, EC 1.2.4.2). Catalysed by 2-oxoglutarate dehydrogenase E1 component: J9309_08980. Alternatively: 2-Oxoglutarate + Enzyme N6-(lipoyl)lysine <=> [Dihydrolipoyllysine-residue succinyltransferase] S-succinyldihydrolipoyllysine + CO2 (R01700, EC 1.2.4.2). Catalysed by 2-oxoglutarate dehydrogenase E1 component: J9309_08980.
Step 5: [Dihydrolipoyllysine-residue succinyltransferase] S-succinyldihydrolipoyllysine <=> Succinyl-CoA + Enzyme N6-(dihydrolipoyl)lysine. Succinyl-CoA + Enzyme N6-(dihydrolipoyl)lysine <=> CoA + [Dihydrolipoyllysine-residue succinyltransferase] S-succinyldihydrolipoyllysine (R02570, EC 2.3.1.61). Catalysed by 2-oxoglutarate dehydrogenase E2 component (dihydrolipoamide succinyltransferase): J9309_06840, odhB (J9309_08985), J9309_12080.
Step 6: Enzyme N6-(dihydrolipoyl)lysine <=> Enzyme N6-(lipoyl)lysine. Enzyme N6-(dihydrolipoyl)lysine + NAD+ <=> Enzyme N6-(lipoyl)lysine + NADH + H+ (R07618, EC 1.8.1.4). Catalysed by dihydrolipoyl dehydrogenase: lpdA (J9309_10680), lpdA (J9309_10755).
Step 7: Succinyl-CoA <=> Succinate. ATP + Succinate + CoA <=> ADP + Orthophosphate + Succinyl-CoA (R00405, EC 6.2.1.5). Catalysed by succinyl-CoA synthetase alpha subunit: sucD (J9309_08885); succinyl-CoA synthetase beta subunit: sucC (J9309_07035). Alternatively: Succinyl-CoA + Acetate <=> Acetyl-CoA + Succinate (R10343, EC 2.8.3.18). Catalysed by succinyl-CoA:acetate CoA-transferase: J9309_08930.
Step 8: Succinate <=> Fumarate. Quinone + Succinate <=> Hydroquinone + Fumarate (R02164, EC 1.3.5.1). Catalysed by succinate dehydrogenase flavoprotein subunit: J9309_13135; succinate dehydrogenase iron-sulfur subunit: J9309_13130; succinate dehydrogenase cytochrome b subunit: J9309_13140.
Step 9: Fumarate <=> (S)-Malate. (S)-Malate <=> Fumarate + H2O (R01082, EC 4.2.1.2). Catalysed by fumarate hydratase, class II: fumC (J9309_11845).
Step 10: (S)-Malate => Oxaloacetate. (S)-Malate + Quinone <=> Oxaloacetate + Hydroquinone (R00361, EC 1.1.5.4). Catalysed by malate dehydrogenase (quinone): mqo (J9309_02535).

## Pyruvate oxidation, pyruvate => acetyl-CoA (module M00307, complete in this genome)
Step 1: Pyruvate + Thiamin diphosphate => 2-(alpha-Hydroxyethyl)thiamine diphosphate. Pyruvate + Thiamin diphosphate <=> 2-(alpha-Hydroxyethyl)thiamine diphosphate + CO2 (R00014, EC 1.2.4.1). Catalysed by pyruvate dehydrogenase E1 component subunit alpha: pdhA (J9309_07535); pyruvate dehydrogenase E1 component subunit beta: J9309_04055.
Step 2: 2-(alpha-Hydroxyethyl)thiamine diphosphate + Enzyme N6-(lipoyl)lysine <=> [Dihydrolipoyllysine-residue acetyltransferase] S-acetyldihydrolipoyllysine + Thiamin diphosphate (R03270, EC 1.2.4.1). Catalysed by pyruvate dehydrogenase E1 component subunit alpha: pdhA; pyruvate dehydrogenase E1 component subunit beta: J9309_04055.
Step 3: [Dihydrolipoyllysine-residue acetyltransferase] S-acetyldihydrolipoyllysine <=> Acetyl-CoA + Enzyme N6-(dihydrolipoyl)lysine. Acetyl-CoA + Enzyme N6-(dihydrolipoyl)lysine <=> CoA + [Dihydrolipoyllysine-residue acetyltransferase] S-acetyldihydrolipoyllysine (R02569, EC 2.3.1.12). Catalysed by pyruvate dehydrogenase E2 component (dihydrolipoyllysine-residue acetyltransferase): J9309_07540.
Alternative to steps 1-3: Pyruvate => Acetyl-CoA. Pyruvate + CoA + NAD+ <=> Acetyl-CoA + CO2 + NADH + H+ (R00209, EC 1.2.1.104). Catalysed by pyruvate dehydrogenase E1 component subunit alpha: pdhA; pyruvate dehydrogenase E1 component subunit beta: J9309_04055; dihydrolipoyl dehydrogenase: lpdA; pyruvate dehydrogenase E2 component (dihydrolipoyllysine-residue acetyltransferase): J9309_07540.
Step 4: Enzyme N6-(dihydrolipoyl)lysine <=> Enzyme N6-(lipoyl)lysine. Reaction R07618 (lpdA), as in step 6 of module M00009.

## Further reactions
Oxaloacetate => Phosphoenolpyruvate. ATP + Oxaloacetate <=> ADP + Phosphoenolpyruvate + CO2 (R00341, EC 4.1.1.49). Catalysed by phosphoenolpyruvate carboxykinase (ATP): pckA (J9309_05180).
Pyruvate => Oxaloacetate. ATP + Pyruvate + HCO3- <=> ADP + Orthophosphate + Oxaloacetate (R00344, EC 6.4.1.1). Catalysed by pyruvate carboxylase: J9309_13030.

## Modules complete in this genome
Citrate cycle, first carbon oxidation, oxaloacetate => 2-oxoglutarate (M00010)
Citrate cycle, second carbon oxidation, 2-oxoglutarate => oxaloacetate (M00011)
Gluconeogenesis, oxaloacetate => fructose-6P (M00003)
Citrate cycle (TCA cycle, Krebs cycle) (M00009)
Pyruvate oxidation, pyruvate => acetyl-CoA (M00307)
